Protein biosynthesis > ribosome biogenesis > small ribosomal subunit (SSU) > SSU proteome > component RPS21
Miscanthus sinensis, MapMan bin assignment (PLAZA 5.0)

Identifier: 17.1.3.1.23
Parent bin: Protein biosynthesis > ribosome biogenesis > small ribosomal subunit (SSU) > SSU proteome

Genes assigned to this bin (4):
- Misin02G336400
- Misin01G119900
- Misin01G354900
- Misin02G108500
